D-glucarate degradation in Bradyrhizobium nanningense

Class: Carbohydrate acid metabolism. Proteins placed by automatic annotation (unreviewed entries).

Sub-pathway: 2,5-dioxopentanoate from D-glucarate
Step 1 of 2: glucarate dehydratase (EC 4.2.1.40). Genes: gudD (XH99_12115, A0A4V1L2C1)
  D-glucarate = 5-dehydro-4-deoxy-D-glucarate + H2O [RHEA:14573]
Step 2 of 2: 5-dehydro-4-deoxyglucarate dehydratase (EC 4.2.1.41). Genes: XH99_12110 (A0A4Q0S5P9)
  5-dehydro-4-deoxy-D-glucarate + H(+) = 2,5-dioxopentanoate + CO2 + H2O [RHEA:24608]
